Pathway: Terpenoid backbone biosynthesis - Vitreoscilla filiformis
KEGG pathway vff00900
Organism: Vitreoscilla filiformis (Prokaryotes > Bacteria > Betaproteobacteria > Vitreoscilla)
Derived from the reference map by orthology, which does not show that the pathway is active here.
Class: Metabolism > Metabolism of terpenoids and polyketides

## C5 isoprenoid biosynthesis, non-mevalonate pathway (module M00096, partly present)
(1) D-Glyceraldehyde 3-phosphate + Pyruvate <=> 1-Deoxy-D-xylulose 5-phosphate. Pyruvate + D-Glyceraldehyde 3-phosphate <=> 1-Deoxy-D-xylulose 5-phosphate + CO2 (R05636, EC 2.2.1.7). Catalysed by 1-deoxy-D-xylulose-5-phosphate synthase: VITFI_CDS1682.
(2) 1-Deoxy-D-xylulose 5-phosphate => 2-C-Methyl-D-erythritol 4-phosphate. 2-C-Methyl-D-erythritol 4-phosphate + NADP+ <=> 1-Deoxy-D-xylulose 5-phosphate + NADPH + H+ (R05688, EC 1.1.1.267). Catalysed by 1-deoxy-D-xylulose-5-phosphate reductoisomerase: VITFI_CDS2291.
(3) 2-C-Methyl-D-erythritol 4-phosphate => 4-(Cytidine 5'-diphospho)-2-C-methyl-D-erythritol. 2-C-Methyl-D-erythritol 4-phosphate + CTP <=> 4-(Cytidine 5'-diphospho)-2-C-methyl-D-erythritol + Diphosphate (R05633, EC 2.7.7.60). Catalysed by 2-C-methyl-D-erythritol 4-phosphate cytidylyltransferase: VITFI_CDS2099.
(4) 4-(Cytidine 5'-diphospho)-2-C-methyl-D-erythritol => 2-Phospho-4-(cytidine 5'-diphospho)-2-C-methyl-D-erythritol. 4-(Cytidine 5'-diphospho)-2-C-methyl-D-erythritol + ATP <=> 2-Phospho-4-(cytidine 5'-diphospho)-2-C-methyl-D-erythritol + ADP (R05634, EC 2.7.1.148). Catalysed by 4-diphosphocytidyl-2-C-methyl-D-erythritol kinase: VITFI_CDS2677.
(5) 2-Phospho-4-(cytidine 5'-diphospho)-2-C-methyl-D-erythritol => 2-C-Methyl-D-erythritol 2,4-cyclodiphosphate. 2-Phospho-4-(cytidine 5'-diphospho)-2-C-methyl-D-erythritol <=> 2-C-Methyl-D-erythritol 2,4-cyclodiphosphate + CMP (R05637, EC 4.6.1.12). Catalysed by 2-C-methyl-D-erythritol 2,4-cyclodiphosphate synthase: VITFI_CDS2100.
(6) 2-C-Methyl-D-erythritol 2,4-cyclodiphosphate => 1-Hydroxy-2-methyl-2-butenyl 4-diphosphate. 2-C-Methyl-D-erythritol 2,4-cyclodiphosphate + 2 Reduced ferredoxin <=> 1-Hydroxy-2-methyl-2-butenyl 4-diphosphate + H2O + 2 Oxidized ferredoxin (R08689, EC 1.17.7.1). Catalysed by (E)-4-hydroxy-3-methylbut-2-enyl-diphosphate synthase: VITFI_CDS2729. Alternatively: 1-Hydroxy-2-methyl-2-butenyl 4-diphosphate + H2O + Oxidized flavodoxin <=> 2-C-Methyl-D-erythritol 2,4-cyclodiphosphate + Reduced flavodoxin (R10859, EC 1.17.7.3). Catalysed by (E)-4-hydroxy-3-methylbut-2-enyl-diphosphate synthase: VITFI_CDS2729.
(7) 1-Hydroxy-2-methyl-2-butenyl 4-diphosphate => Isopentenyl diphosphate. 1-Hydroxy-2-methyl-2-butenyl 4-diphosphate + 2 Reduced ferredoxin + 2 H+ <=> Isopentenyl diphosphate + 2 Oxidized ferredoxin + H2O (R05884, EC 1.17.7.4). Catalysed by 4-hydroxy-3-methylbut-2-en-1-yl diphosphate reductase: VITFI_CDS0545.
(8) Isopentenyl diphosphate <=> Dimethylallyl diphosphate. Reaction R01123. No gene is listed for this step.

## C10-C20 isoprenoid biosynthesis, bacteria (module M00364, partly present)
(1) Dimethylallyl diphosphate + Isopentenyl diphosphate => Geranyl diphosphate. Dimethylallyl diphosphate + Isopentenyl diphosphate <=> Diphosphate + Geranyl diphosphate (R01658, EC 2.5.1.1). Catalysed by farnesyl diphosphate synthase: VITFI_CDS1681.
(2) Geranyl diphosphate + Isopentenyl diphosphate => trans,trans-Farnesyl diphosphate. Geranyl diphosphate + Isopentenyl diphosphate <=> Diphosphate + trans,trans-Farnesyl diphosphate (R02003, EC 2.5.1.10). Catalysed by farnesyl diphosphate synthase: VITFI_CDS1681.
(3) trans,trans-Farnesyl diphosphate + Isopentenyl diphosphate => Geranylgeranyl diphosphate. Reaction R02061. No gene is listed for this step.

## Further reactions
- Acetyl-CoA <=> Acetoacetyl-CoA. 2 Acetyl-CoA <=> CoA + Acetoacetyl-CoA (R00238, EC 2.3.1.9). Catalysed by acetyl-CoA C-acetyltransferase: VITFI_CDS1170, VITFI_CDS1506, VITFI_CDS2052, VITFI_CDS3129.
- trans-Anhydromevalonate 5-phosphate => Isopentenyl phosphate. trans-Anhydromevalonate 5-phosphate <=> Isopentenyl phosphate + CO2 (R12895, EC 4.1.1.126). Catalysed by flavin prenyltransferase: VITFI_CDS3108.
- 1-Hydroxy-2-methyl-2-butenyl 4-diphosphate => Dimethylallyl diphosphate. Dimethylallyl diphosphate + 2 Oxidized ferredoxin + H2O <=> 1-Hydroxy-2-methyl-2-butenyl 4-diphosphate + 2 Reduced ferredoxin + 2 H+ (R08210, EC 1.17.7.4). Catalysed by 4-hydroxy-3-methylbut-2-en-1-yl diphosphate reductase: VITFI_CDS0545.
- trans,trans-Farnesyl diphosphate => di-trans,poly-cis-Undecaprenyl diphosphate. trans,trans-Farnesyl diphosphate + 8 Isopentenyl diphosphate <=> di-trans,poly-cis-Undecaprenyl diphosphate + 8 Diphosphate (R06447, EC 2.5.1.31). Catalysed by undecaprenyl diphosphate synthase: VITFI_CDS2293.
- trans,trans-Farnesyl diphosphate => all-trans-Octaprenyl diphosphate. trans,trans-Farnesyl diphosphate + 5 Isopentenyl diphosphate <=> all-trans-Octaprenyl diphosphate + 5 Diphosphate (R09248, EC 2.5.1.90). Catalysed by octaprenyl-diphosphate synthase: VITFI_CDS3116.
- S-Farnesyl protein => Protein C-terminal S-farnesyl-L-cysteine. S-Farnesyl protein + H2O <=> Protein C-terminal S-farnesyl-L-cysteine + Peptide (R09845, EC 3.4.24.84). Catalysed by STE24 endopeptidase: VITFI_CDS2521.
